Organism: Manihot esculenta
Source: MapMan bin assignment (MapMan store resource 540)

Genes assigned to this bin (1):
- LOC110610383 (cytochrome c-type biogenesis ccda-like chloroplastic protein)

MapMan bin: Photosynthesis > photophosphorylation > cytochrome b6/f complex > assembly > CCS cytochrome f/c6 maturation system (system II) > assembly factor (Ccs5/CcdA)
Identifier: 1.1.2.9.2.3
Parent bin: Photosynthesis > photophosphorylation > cytochrome b6/f complex > assembly > CCS cytochrome f/c6 maturation system (system II)
